D-Amino acid metabolism - Ereboglobus luteus
KEGG pathway elut00470
Organism: Ereboglobus luteus (Prokaryotes > Bacteria > Verrucomicrobiota > Ereboglobus)
Genes are placed on KEGG's reference pathway by orthology. The organism may not use every step.
Class: Metabolism > Metabolism of other amino acids

[Reactions]
* L-Alanine <=> D-Alanine (R00401, EC 5.1.1.1). Catalysed by alanine racemase: alr (CKA38_11650).
* D-Alanine => D-Alanyl-D-alanine. ATP + 2 D-Alanine <=> ADP + Orthophosphate + D-Alanyl-D-alanine (R01150, EC 6.3.2.4). Catalysed by D-alanine-D-alanine ligase: CKA38_00750.
* D-Glutamate => UDP-N-acetylmuramoyl-L-alanyl-D-glutamate. ATP + UDP-N-acetylmuramoyl-L-alanine + D-Glutamate <=> ADP + Orthophosphate + UDP-N-acetylmuramoyl-L-alanyl-D-glutamate (R02783, EC 6.3.2.9). Catalysed by UDP-N-acetylmuramoylalanine--D-glutamate ligase: murD (CKA38_00725).
* L-Glutamate <=> D-Glutamate (R00260, EC 5.1.1.3). Catalysed by glutamate racemase: murI (CKA38_14845).
* meso-2,6-Diaminoheptanedioate => L-Lysine. meso-2,6-Diaminoheptanedioate <=> L-Lysine + CO2 (R00451, EC 4.1.1.20). Catalysed by diaminopimelate decarboxylase: lysA (CKA38_03080).
